Organism: Aspergillus mulundensis. Proteins placed by automatic annotation (unreviewed entries).

Member: pyridoxal 5'-phosphate synthase (glutamine hydrolyzing) (EC 4.3.3.6). Genes: DSM5745_07030 (A0A3D8RKA2)
  aldehydo-D-ribose 5-phosphate + D-glyceraldehyde 3-phosphate + L-glutamine = pyridoxal 5'-phosphate + L-glutamate + phosphate + 3 H2O + H(+) [RHEA:31507]

Pathway: pyridoxal 5'-phosphate biosynthesis (cofactor biosynthesis) in Aspergillus mulundensis.
